Protein export - Salicibibacter kimchii
KEGG pathway rue03060
Organism: Salicibibacter kimchii (Prokaryotes > Bacteria > Bacilli > Salicibibacter)
Derived from the reference map by orthology, which does not show that the pathway is active here.
Only part of this genome's gene assignments is listed here.
Class: Genetic Information Processing > Folding, sorting and degradation

## Genes
DT065_17460: ArsA family ATPase [K01551; EC 7.3.2.7, 7.3.-.-]
ffs (DT065_11310): signal recognition particle 4.5S RNA [K01983]
ffs (DT065_11320): signal recognition particle 4.5S RNA [K01983]
DT065_09890: preprotein translocase subunit SecA [K03070; EC 7.4.2.8]
secD (DT065_18425): preprotein translocase subunit SecD [K03072]
lepB (DT065_17920): signal peptidase I [K03100; EC 3.4.21.89]
DT065_05085: lipoprotein signal peptidase [K03101; EC 3.4.23.36]
DT065_04845: signal recognition particle protein [K03106; EC 3.6.5.4]
tatA (DT065_07780): sec-independent protein translocase protein TatA [K03116]
tatA (DT065_07805): sec-independent protein translocase protein TatA [K03116]
tatA (DT065_14030): sec-independent protein translocase protein TatA [K03116]
tatA (DT065_16370): sec-independent protein translocase protein TatA [K03116]
tatC (DT065_07775): sec-independent protein translocase protein TatC [K03118]
tatC (DT065_14035): sec-independent protein translocase protein TatC [K03118]
tatC (DT065_15645): sec-independent protein translocase protein TatC [K03118]
tatC (DT065_16375): sec-independent protein translocase protein TatC [K03118]
yajC (DT065_18400): preprotein translocase subunit YajC [K03210]
DT065_11005: Membrane integrase YidC [K03217]
DT065_07555: signal peptidase I [K13280; EC 3.4.21.89]
DT065_13880: signal peptidase I [K13280; EC 3.4.21.89]
